EMBL GEMs Mycobacterium xenopi DSM 43995, a genome-scale metabolic model of Mycobacterium xenopi DSM 43995: subsystems with one or two reactions
The model file names no subsystems; reactions are grouped by the subsystem or pathway that their identifiers have in BiGG, VMH, KEGG or MetaCyc, so a group may be only a fragment of its pathway.

Benzoate degradation
1. 3-oxoadipyl-CoA thiolase, EC 2.3.1.174
   CoA + 3-Oxoadipyl-CoA -> Acetyl-CoA + Succinyl-CoA  (cytosol)
   Genes: WP_085195453.1 or WP_085195567.1 or WP_085196963.1

Urea cycle and metabolism of amino groups
1. 4-Aminobutyraldehyde:NAD+ oxidoreductase, EC 1.2.1.3
   4-Aminobutanal + H2O + NADP+ -> 4-Aminobutanoate + 2 H+ + NADPH  (cytosol)
   Genes: WP_085196793.1

Aminosugars metabolism
1. Phosphoacetylglucosamine mutase, EC 5.4.2.3
   N-Acetyl-D-glucosamine 6-phosphate <-> N-Acetyl-D-glucosamine 1-phosphate  (cytosol)
   Genes: WP_085195575.1

Propanoate metabolism
1. Acetyl-CoA synthase (propionate), EC 6.2.1.17
   ATP + CoA + Propionate (n-C3:0) -> AMP + Propanoyl-CoA + Diphosphate  (cytosol)
   Genes: WP_085194597.1 or WP_085194937.1
2. Propionyl-CoA carboxylase, EC 6.4.1.3
   ATP + Bicarbonate + Propanoyl-CoA -> ADP + H+ + (S)-Methylmalonyl-CoA + Phosphate  (cytosol)
   Genes: WP_003920935.1 or (WP_003919136.1 and WP_085193661.1) or (WP_003920844.1 and WP_085197289.1) or (WP_085193659.1 and WP_085193661.1) or (WP_085193659.1 and WP_085195522.1) or (WP_085195533.1 and WP_085196106.1)

Pyruvate Met
1. Acylphosphatase (2), EC 3.6.1.7
   Acetyl phosphate + H2O -> Acetate + H+ + Phosphate  (cytosol)
   Genes: WP_003922078.1

Nucleotide Metabolism
1. Adenylate kinase (Inorganic triphosphate), EC 2.7.4.3
   AMP + Inorganic triphosphate <-> ADP + Diphosphate  (cytosol)
   Genes: WP_003919324.1
2. CTP synthase  NH3, EC 6.3.4.2
   ATP + Ammonium + UTP -> ADP + CTP + 2 H+ + Phosphate  (cytosol)
   Genes: WP_039889580.1

Purine synthesis
1. Adenosine kinase
   Adenosine + GTP -> AMP + GDP + H+  (cytosol)
   Genes: WP_085195821.1
2. Adenosine kinase
   Adenosine + DGTP -> AMP + DGDP + H+  (cytosol)
   Genes: WP_085195821.1

Transport of unknown mechanism
1. Acetamide transport, extracellular
   Acetamide [extracellular space] <-> Acetamide [cytosol]

Thiamine metabolism
1. 4 amino 5 hydroxymethyl 2 methylpyrimidine synthetase
   5-amino-1-(5-phospho-D-ribosyl)imidazole + 2 H+ -> 4-Amino-5-hydroxymethyl-2-methylpyrimidine + Glycolaldehyde + Phosphate  (cytosol)
   Genes: WP_085193255.1

IMP Biosynthesis
1. Phosphoribosylaminoimidazole carboxylase, EC 4.1.1.21
   5-amino-1-(5-phospho-D-ribosyl)imidazole + CO2 <-> 5-amino-1-(5-phospho-D-ribosyl)imidazole-4-carboxylate + H+  (cytosol)
   Genes: (WP_003919127.1 and WP_003920085.1) or (WP_003919127.1 and WP_085196734.1)

Murein Recycling
1. D-alanine-D-alanine dipeptidase, EC 3.4.13.22
   D-Alanyl-D-alanine + H2O -> 2 D-Alanine  (cytosol)
   Genes: WP_085197053.1 or WP_085197223.1

Glycerolipid metabolism
1. Alcohol dehydrogenase  glycerol  NADP, EC 1.1.1.72
   D-Glyceraldehyde + H+ + NADPH -> Glycerol + NADP+  (cytosol)
   Genes: WP_085196062.1 or WP_085198609.1
2. D-Glyceraldehyde dehydrogenase, EC 1.2.1.3
   D-Glyceraldehyde + H2O + NAD+ -> (R)-Glycerate + 2 H+ + NADH  (cytosol)
   Genes: WP_085194162.1 or WP_085195886.1 or WP_085196793.1

Ubiquinone Biosynthesis
1. S-adenosylmethione:2-demthylmenaquinone methyltransferase (menaquinone 8)
   2-Demethylmenaquinone 8 + S-Adenosyl-L-methionine + H+ -> S-Adenosyl-L-homocysteine + Menaquinol 8  (cytosol)
   Genes: WP_085195247.1

Glycine, serine and threonine metabolism
1. Betaine-aldehyde dehydrogenase, EC 1.2.1.8
   Betaine aldehyde + H2O + NAD+ -> Glycine betaine + 2 H+ + NADH  (cytosol)
   Genes: WP_085193309.1 or WP_085194162.1 or WP_085196072.1
2. Glycine-cleavage complex, EC 1.4.4.2
   Glycine + H+ + Lipoylprotein -> CO2 + S Aminomethyldihydrolipoylprotein  (cytosol)
   Genes: WP_085196283.1

Alternate Carbon and Nitrogen source, Amines and Polyamines Metabolism
1. Betaine-aldehyde dehydrogenase, EC 1.2.1.8
   Betaine aldehyde + H2O + NADP+ -> Glycine betaine + 2 H+ + NADPH  (cytosol)
   Genes: WP_085193309.1 or WP_085196072.1
2. CHOLINE-SULFATASE-RXN, EC 3.1.6.6
   H2O + Choline sulfate -> Choline + H+ + Sulfate  (cytosol)
   Genes: WP_085194352.1

Butanoate metabolism
1. R R  butanediol dehydrogenase, EC 1.1.1.4
   NAD+ + R R 2 3 Butanediol <-> H+ + NADH + R Acetoin  (cytosol)
   Genes: WP_003920607.1
2. HCO3 equilibration reaction, EC 4.2.1.1
   CO2 + H2O <-> H+ + Bicarbonate  (cytosol)
   Genes: WP_050947652.1 or WP_085196457.1 or WP_085197733.1 (can also be spontaneous)

Cellulose Metabolism
1. Celluase
   2 H2O + Cellulose (n=6 repeating units) -> 3 Cellobiose  (cytosol)

Pyrimidine metabolism
1. DCTP deaminase, EC 3.5.4.13
   CTP + H+ + H2O -> Ammonium + UTP  (cytosol)
   Genes: WP_003922422.1

Secondary transporters
1. 2-dehydro-3-deoxy-D-gluconate transport via proton symport, reversible
   2-Dehydro-3-deoxy-D-gluconate [extracellular space] + H+ [extracellular space] <-> 2-Dehydro-3-deoxy-D-gluconate [cytosol] + H+ [cytosol]
2. D sorbitol transport in via proton symport
   H+ [extracellular space] + D-Sorbitol [extracellular space] -> H+ [cytosol] + D-Sorbitol [cytosol]

Folate biosynthesis
1. Dihydroneopterin aldolase
   Dihydroneopterin -> Glycolaldehyde + 2 Amino 4 hydroxy 6 hydroxymethyl 7 8 dihydropteridine  (cytosol)

UTP/CTP de novo Synthesis
1. DHORD3, EC 1.3.3.1
   (S)-Dihydroorotate + Menaquinone 6 <-> Orotate + Menaquinol 6  (cytosol)
   Genes: WP_085194036.1

Methane metabolism
1. Formate dehydrogenase, EC 1.2.1.2
   Formate + NAD+ -> CO2 + NADH  (cytosol)
   Genes: WP_003921848.1 and WP_085196204.1

Wood Ljungadhl Pathway
1. Formate Dehydrogenase(Ferredoxin dependent)
   CO2 + H+ + Ferredoxin (reduced form 4:2) -> Formate + Ferredoxin (oxidized form 4:2)  (cytosol)
   Genes: WP_085197590.1

Phosphate and sulfur
1. FMN dependent monooxygenase  hexanesulfonate
   O2 + Flavin mononucleotide reduced + Hexanesulfonate -> FMN + H+ + H2O + Sulfite + Hexanal  (cytosol)
   Genes: WP_085195851.1
2. FMN dependent monooxygenase  taurine
   O2 + Taurine + Flavin mononucleotide reduced -> FMN + H+ + H2O + Sulfite + Aminoacetaldehyde  (cytosol)
   Genes: WP_085195851.1

Photosynthesis
1. Ferredoxin---NADP+ reductase, EC 1.18.1.2
   H+ + NADP+ + 2 Reduced ferredoxin <-> NADPH + 2 Oxidized ferredoxin  (cytosol)
2. Mehler reaction, EC 1.6.3.2
   H+ + NADPH + 0.5 O2 -> H2O + NADP+  (cytosol)
   Genes: WP_085195804.1

Respiratory chain
1. FRDO, EC 1.18.1.2
   NADP+ + Reduced ferredoxin <-> H+ + NADPH + Oxidized ferredoxin  (cytosol)
   Genes: WP_003921036.1 and WP_003921037.1
2. LDH D1
   D-Lactate + Menaquinone 6 -> Pyruvate + Menaquinol 6  (cytosol)

Glycolysis
1. GADktpp, EC 1.1.99.3
   FAD [cytosol] + D-Gluconate [periplasm] <-> FADH2 [cytosol] + 2-Dehydro-D-gluconate [periplasm]

One carbon pool by folate
1. Glycine cleavage complex, EC 2.1.2.10
   5,6,7,8-Tetrahydrofolate + S Aminomethyldihydrolipoylprotein -> 5,10-Methylenetetrahydrofolate + Ammonium + Dihydrolipolprotein  (cytosol)
   Genes: WP_085195829.1

Glucan Metabolism
1. Glucan hydrolysis by beta-1,4- and beta-1,3 glucosidase
   3 H2O + Beta-1,3/1,4-glucan (Barley, n=4, Glc beta1->3,4 Glc) -> 4 D-Glucose  (cytosol)
   Genes: WP_085195388.1
2. Glucan hydrolysis by beta-1,4- and beta-1,3 glucosidase
   5 H2O + Beta-1,3/1,4-glucan (Barley, n=6, Glc beta1->3,4 Glc) -> 6 D-Glucose  (cytosol)
   Genes: WP_085195388.1

Glyoxylate and dicarboxylate metabolism
1. Glycolate oxidase, EC 1.1.3.15
   Glycolate + O2 -> Glyoxylate + Hydrogen peroxide  (cytosol)
   Genes: WP_085194867.1
2. Glyoxylate oxidase
   Glyoxylate + H2O + NAD+ -> 2 H+ + NADH + Oxalate  (cytosol)
   Genes: WP_085194162.1 or WP_085196793.1

Tyrosine metabolism
1. 2-hydroxyhepta-2,4-diene-1,7-dioate isomerase
   2-Hydroxyhepta-2-4-dienedioate <-> 2-Oxohept-3-ene-1,7-dioate  (cytosol)
   Genes: WP_003922111.1
2. 2-oxo-hept-3-ene-1,7-dioate hydratase, EC 4.2.1.-
   H2O + 2-Oxohept-3-ene-1,7-dioate -> 2,4-Dihydroxyhept-2-enedioate  (cytosol)
   Genes: WP_085194179.1

Terpenoid backbone biosynthesis
1. Hydroxymethylglutaryl-CoA lyase, EC 4.1.3.4
   Hydroxymethylglutaryl CoA -> Acetoacetate + Acetyl-CoA  (cytosol)
   Genes: WP_085193321.1

Channel-type facilitator
1. Potassium transport out via proton antiport
   Potassium [cytosol] + H+ [extracellular space] -> H+ [cytosol] + Potassium [extracellular space]
   Genes: WP_085196683.1
2. Nitrite transport, extracellular
   Nitrite [cytosol] -> Nitrite [extracellular space]
   Genes: WP_085195312.1

Laminarine Metabolism
1. Laminaribiase
   H2O + Laminaribiose -> 2 D-Glucose  (cytosol)
   Genes: WP_085195388.1

Fructose and mannose metabolism
1. Mannose 1 phosphate guanylyltransferase, EC 2.7.7.13
   GTP + H+ + D-Mannose 1-phosphate -> GDP-D-mannose + Diphosphate  (cytosol)
   Genes: WP_003920094.1
2. D sorbitol dehydrogenase  D fructose producing, EC 1.1.1.15
   NAD+ + D-Sorbitol -> D-Fructose + H+ + NADH  (cytosol)
   Genes: WP_085198423.1

Inositol phosphate metabolism
1. Myo Inositol 1 phosphate synthase, EC 5.5.1.4
   D-Glucose 6-phosphate -> 1D-myo-Inositol 1-phosphate  (cytosol)
   Genes: WP_003919782.1

1 2 Propanediol Catabolism
1. Methylmalonate-semialdehyde dehydrogenase (propanol), EC 1.2.1.87
   CoA + NAD+ + Propanal <-> H+ + NADH + Propanoyl-CoA  (cytosol)
   Genes: WP_085195592.1

Inositol Metabolism
1. Methylmalonate-semialdehyde dehydrogenase (malonic semialdehyde), EC 1.2.1.27
   CoA + Malonate semialdehyde + NAD+ -> Acetyl-CoA + CO2 + NADH  (cytosol)
   Genes: WP_085195592.1

Sugar Metabolism
1. MOTS
   Maltoheptaose -> Maltooligosyltrehalose  (cytosol)
   Genes: WP_085198381.1
2. MOTH
   H2O + Maltooligosyltrehalose -> Maltopentaose + Trehalose  (cytosol)
   Genes: WP_085198383.1

Energy Metabolism
1. NADH dehydrogenase
   3 H+ [cytosol] + NADH [cytosol] + Ubiquinone [cytosol] -> NAD+ [cytosol] + 2 H+ [extracellular space] + Ubiquinol [cytosol]
   Genes: WP_085195914.1
2. Succinate dehydrogenase cytochrome b
   FADH2 + Ubiquinone -> FAD + Ubiquinol  (cytosol)
   Genes: WP_085197239.1

NAD Metabolism
1. Nicotinate-mononucleotide adenylyltransferase, EC 6.3.5.1
   ATP + Deamino-NAD+ + L-Glutamine + H2O -> AMP + L-Glutamate + H+ + NAD+ + Diphosphate  (cytosol)
   Genes: WP_003921055.1
2. Nicotinamide ribonucleotide phosphohydrolase, EC 3.1.3.5
   H2O + NMN -> Phosphate + N Ribosylnicotinamide C11H15N2O5  (cytosol)

Nicotinate and nicotinamide metabolism
1. NAPRTase, EC 2.4.2.11
   H+ + Nicotinate + 5-Phospho-alpha-D-ribose 1-diphosphate -> Nicotinate D-ribonucleotide + Diphosphate  (cytosol)
   Genes: WP_085193733.1

Purine metabolism
1. Nucleoside diphosphate kinase  ATPIDP, EC 2.7.4.6
   ATP + IDP -> ADP + ITP  (cytosol)
   Genes: WP_039890229.1

Other
1. Ammomnium proton dissociation
   H+ + Ammonia <-> Ammonium  (cytosol)
   Genes: none (spontaneous)

Biomass and maintenance functions
1. Nucleoside-triphosphatase (ATP), EC 3.6.4.9
   ATP + H2O -> ADP + H+ + Phosphate  (cytosol)
   Genes: WP_003920852.1 or WP_085193265.1 or WP_085196813.1
2. ATP maintenance requirement, EC 3.6.1.15, 3.6.1.3, 3.6.1.5
   ATP + H2O -> ADP + H+ + Phosphate  (cytosol)
   Genes: none (spontaneous)

Nitrite metabolism
1. NTRARz
   Nitrate + Reduced thioredoxin -> H2O + Nitrite + Oxidized thioredoxin  (cytosol)
   Genes: WP_003921859.1

Gluconeogenesis
1. Pyruvate dehydrogenase (lipoamide), EC 1.2.4.1
   H+ + Pyruvate + Lipoamide -> CO2 + S-Acetyldihydrolipoamide  (cytosol)
   Genes: WP_003919732.1 or (WP_003921002.1 and WP_085195524.1)
2. Pyruvate dehydrogenase (dihydrolipoamide) reversible, EC 2.3.1.12
   CoA + S-Acetyldihydrolipoamide <-> Acetyl-CoA + Dihydrolipoamide  (cytosol)
   Genes: WP_085195525.1

Phenylalanine metabolism
1. L-Phenylalanine carboxy-lyase, EC 4.1.1.53
   H+ + L-Phenylalanine -> CO2 + Phenethylamine  (cytosol)
   Genes: WP_085193159.1
2. Phenethylamine oxidase, EC 1.4.3.6
   H2O + O2 + Phenethylamine -> Hydrogen peroxide + Ammonium + Phenylacetaldehyde  (cytosol)

Respiration
1. Polyphosphate kinase
   ATP + Diphosphate -> ADP + Inorganic triphosphate  (cytosol)
   Genes: WP_085195754.1 or WP_085196677.1
2. Polyphosphate kinase
   ATP + Phosphate -> ADP + Diphosphate  (cytosol)
   Genes: WP_085196677.1

CoA Biosynthesis
1. 4'-Phosphopantothenate:L-cysteine ligase, EC 6.3.2.5
   D-4'-Phosphopantothenate + ATP + L-Cysteine -> N-((R)-4-Phosphopantothenoyl)-L-cysteine + AMP + H+ + Diphosphate  (cytosol)
   Genes: WP_003920184.1

Calvin cycle/Pentose phosphate pathway
1. Phosphoribulokinase, EC 2.7.1.19
   ATP + D-Ribulose 5-phosphate -> ADP + H+ + D-Ribulose 1,5-bisphosphate  (cytosol)
   Genes: WP_085194863.1

Vitamin B6 metabolism
1. Pyridoxine oxidase, EC 1.4.3.5
   O2 + Pyridoxine -> Hydrogen peroxide + Pyridoxal  (cytosol)
   Genes: WP_003922762.1 or WP_085197115.1

Pyridoxine Metabolism
1. Pyridoxal oxidase, EC 1.4.3.5
   2 Hydrogen peroxide + Pyridoxamine -> 2 H2O + Ammonium + 0.5 O2 + Pyridoxal  (cytosol)
   Genes: WP_003922762.1

Carbon fixation
1. Ribulose-bisphosphate carboxylase, EC 4.1.1.39
   O2 + D-Ribulose 1,5-bisphosphate -> 2-Phosphoglycolate + 3-Phospho-D-glycerate + 2 H+  (cytosol)
   Genes: WP_085197422.1 and WP_085197424.1

Amino acids and related molecules
1. 5 deoxyribos 5 ylhomocysteinase, EC 4.4.1.21
   H2O + S-Ribosyl-L-homocysteine -> L-Homocysteine + D-Ribose  (cytosol)

Nucleotides
1. Sulfate adenylyltransferase, EC 2.7.7.4
   ATP + H+ + Sulfate -> Adenosine 5'-phosphosulfate + Diphosphate  (cytosol)
   Genes: WP_003923048.1 and WP_085195188.1

Cofactor Metabolism
1. SHCHCS
   Isochorismate + Succinic semialdehyde -> 2-Succinyl-6-hydroxy-2,4-cyclohexadiene-1-carboxylate + Pyruvate  (cytosol)
   Genes: WP_085195241.1
2. SHCHF2
   Fe2+ + Sirohydrochlorin 2 -> 2 H+ + Siroheme  (cytosol)
   Genes: WP_003919422.1

Cofactor and Prosthetic Group Metabolism
1. Hydrogen peroxide reductase (thioredoxin), EC 1.11.1.16
   Hydrogen peroxide + Reduced thioredoxin -> 2 H2O + Oxidized thioredoxin  (cytosol)
   Genes: (WP_003919805.1 and WP_085195517.1) or (WP_003920247.1 and WP_085195517.1) or (WP_003920247.1 and WP_085196098.1)

Tryptophan metabolism
1. Tryptophan transaminase, EC 2.6.1.27
   2-Oxoglutarate + L-Tryptophan <-> L-Glutamate + Indolepyruvate  (cytosol)
   Genes: WP_003922306.1

Nucleotides and nucleic acids
1. Uricase, EC 1.7.3.3
   2 H2O + O2 + Urate -> Allantoin + CO2 + Hydrogen peroxide  (cytosol)

Aromatic Compounds Degradation, Toluene Pathway
1. Toluene monooxygenase  pWW0, EC 1.14.13, 1.14.13.
   H+ + NADH + O2 + Toluene -> H2O + NAD+ + Benzyl alcohol  (cytosol)
   Genes: WP_085193183.1 and WP_085196707.1

Xylan Metabolism
1. Exo-xylosidase
   2 H2O + Xylotriose <-> 3 D-Xylose  (cytosol)
   Genes: WP_085195388.1
2. Exo-xylosidase
   H2O + Xylobiose <-> 2 D-Xylose  (cytosol)
   Genes: WP_085195388.1